Starch and sucrose metabolism - Mizuhopecten yessoensis (Yesso scallop)
KEGG pathway myi00500
Organism: Mizuhopecten yessoensis (Yesso scallop) (Eukaryotes > Animals > other Protostomes > Mollusks)
Genes are placed on KEGG's reference pathway by orthology. The organism may not use every step.
Class: Metabolism > Carbohydrate metabolism

[Glycogen biosynthesis, glucose-1P => glycogen/starch (module M00854, complete in this genome)]
1) D-Glucose 1-phosphate => UDP-glucose. UTP + D-Glucose 1-phosphate <=> Diphosphate + UDP-glucose (R00289, EC 2.7.7.9). Catalysed by UTP--glucose-1-phosphate uridylyltransferase: 110441408.
2) UDP-glucose => Amylose. UDP-glucose + Amylose <=> UDP + Amylose (R00292, EC 2.4.1.11). Catalysed by glycogen synthase: 110453713; glycogenin: 110449160.
3) From the substrate of step 1: D-Glucose 1-phosphate => ADP-glucose. Reaction R00948. No gene is listed for this step.
4) ADP-glucose => Amylose. Reaction R02421. No gene is listed for this step.
5) Amylose <=> Starch (R02110, EC 2.4.1.18). Catalysed by 1,4-alpha-glucan branching enzyme: 110444389.

[Glycogen degradation, glycogen => glucose-6P (module M00855, complete in this genome)]
1) Starch => D-Glucose 1-phosphate. Starch + Orthophosphate <=> Amylose + D-Glucose 1-phosphate (R02111, EC 2.4.1.1). Catalysed by glycogen phosphorylase: 110450475, 110447705; glycogen debranching enzyme: 110465491.
2) D-Glucose 1-phosphate <=> D-Glucose 6-phosphate (R08639, EC 5.4.2.2). Catalysed by phosphoglucomutase: 110445181.

[Further reactions]
  D-Glucose => D-Glucose 6-phosphate. ATP + D-Glucose <=> ADP + D-Glucose 6-phosphate (R00299, EC 2.7.1.1). Catalysed by hexokinase: 110461639, 110441973, 110462998.
  D-Glucose 6-phosphate => D-Glucose. D-Glucose 6-phosphate + H2O <=> D-Glucose + Orthophosphate (R00303, EC 3.1.3.9). Catalysed by glucose-6-phosphatase: 110445661.
  alpha,alpha-Trehalose => D-Glucose. alpha,alpha-Trehalose + H2O <=> 2 D-Glucose (R00010, EC 3.2.1.28). Catalysed by alpha,alpha-trehalase: 110441127.
  D-Glucose 6-phosphate <=> D-Fructose 6-phosphate (R00771, EC 5.3.1.9). Catalysed by glucose-6-phosphate isomerase: 110448191.
  Cellobiose => D-Glucose. Cellobiose + H2O <=> 2 D-Glucose (R00306, EC 3.2.1.21). Catalysed by beta-glucosidase: 110451802, 110465383, 110465384.
  Cellulose => Cellodextrin. Cellulose + H2O <=> Cellulose + Cellodextrin (R11307, EC 3.2.1.4). Catalysed by endoglucanase: 110456820, 110456823, 110456829, 110456830, 110455329, 110445615.
  Cellodextrin => Cellobiose + D-Glucose. Cellodextrin + (n-2) H2O <=> (n-2) D-Glucose + Cellobiose (R02887, EC 3.2.1.21). Catalysed by beta-glucosidase: 110451802, 110465383, 110465384.
  Cellodextrin <=> Cellobiose (R11308, EC 3.2.1.4). Catalysed by endoglucanase: 110456820, 110456823, 110456829, 110456830, 110455329, 110445615.
  Starch => D-Glucose. Starch + H2O <=> D-Glucose + Starch (R01790, EC 3.2.1.3). Catalysed by maltase-glucoamylase: 110466703.
  Starch <=> Dextrin + Maltose (R02112, EC 3.2.1.1). Catalysed by alpha-amylase: 110459687, 110452459, 110440938.
  Maltose => D-Glucose. Maltose + H2O <=> 2 D-Glucose (R00028, EC 3.2.1.20). Catalysed by maltase-glucoamylase: 110466703; lysosomal alpha-glucosidase: 110466933.
  Dextrin => D-Glucose. Dextrin + H2O <=> D-Glucose + Dextrin (R01791, EC 3.2.1.10, 3.2.1.3). Catalysed by sucrase-isomaltase: 110459523; maltase-glucoamylase: 110466703.
  Maltodextrin => Maltose. Maltodextrin + H2O <=> Maltose (R11262, EC 3.2.1.1). Catalysed by alpha-amylase: 110459687, 110452459, 110440938.
  Sucrose => D-Glucose + D-Fructose. Sucrose + H2O <=> D-Fructose + D-Glucose (R00801, EC 3.2.1.10, 3.2.1.20, 3.2.1.48). Catalysed by sucrase-isomaltase: 110459523; maltase-glucoamylase: 110466703; lysosomal alpha-glucosidase: 110466933.
  D-Fructose => D-Fructose 6-phosphate. ATP + D-Fructose <=> ADP + D-Fructose 6-phosphate (R00760, EC 2.7.1.1). Catalysed by hexokinase: 110461639, 110441973, 110462998.
  Isomaltose => D-Glucose. Isomaltose + H2O <=> alpha-D-Glucose + D-Glucose (R01718, EC 3.2.1.10). Catalysed by sucrase-isomaltase: 110459523.
  beta-D-Glucoside => D-Glucose. beta-D-Glucoside + H2O <=> D-Glucose + ROH (R03527, EC 3.2.1.21). Catalysed by beta-glucosidase: 110451802, 110465383, 110465384.

[Other genes on the map]
  110459225: phosphoglucomutase-2-like [K15779; EC 5.4.2.2, 5.4.2.7]

[Modules complete in this genome]
  Glycogen degradation, glycogen => glucose-6P (M00855)
  Glycogen biosynthesis, glucose-1P => glycogen/starch (M00854)
